A KEGG organism pathway
Organism: Chionomys nivalis (European snow vole) (Eukaryotes > Animals > Mammals > Rodents)
Derived from the reference map by orthology, which does not show that the pathway is active here.
Only part of this genome's gene assignments is listed here.

[Reactions]
- 1-Methylxanthine => 1-Methyluric acid. 1-Methylxanthine + H2O + Oxygen <=> 1-Methyluric acid + Hydrogen peroxide (R07942, EC 1.17.3.2). Catalysed by xanthine dehydrogenase/oxidase: Xdh (130880977).
- 1,3,7-Trimethyluric acid => 3,6,8-Trimethylallantoin. 1,3,7-Trimethyluric acid + Oxygen + 2 H2O <=> 3,6,8-Trimethylallantoin + CO2 + Hydrogen peroxide (R07981, EC 1.7.3.3). Catalysed by urate oxidase: 130889369.
- 1,7-Dimethylxanthine => 1,7-Dimethyluric acid. 1,7-Dimethylxanthine + Oxygen + H2O <=> 1,7-Dimethyluric acid + Hydrogen peroxide (R07977, EC 1.17.3.2). Catalysed by xanthine dehydrogenase/oxidase: Xdh.
- Theobromine => 3,7-Dimethyluric acid. Theobromine + H2O + Oxygen <=> 3,7-Dimethyluric acid + Hydrogen peroxide (R07978, EC 1.17.3.2). Catalysed by xanthine dehydrogenase/oxidase: Xdh.
- 7-Methylxanthine => 7-Methyluric acid. 7-Methylxanthine + Oxygen + H2O <=> 7-Methyluric acid + Hydrogen peroxide (R07979, EC 1.17.3.2). Catalysed by xanthine dehydrogenase/oxidase: Xdh.

This pathway is Caffeine metabolism - Chionomys nivalis (European snow vole).
KEGG pathway cnl00232
Class: Metabolism > Biosynthesis of other secondary metabolites
